Predicted complex MAP3K1-PURG-ZNF14-ZNF142 and others
Organism: Homo sapiens
Complex Portal accession: CPX-15908

Components:
1. ZNF14 (Zinc finger protein 14, UniProt P17017)
2. ZNF142 (Zinc finger protein 142, UniProt P52746)
3. MAP3K1 (Mitogen-activated protein kinase kinase kinase 1, UniProt Q13233)
4. ZNF485 (Zinc finger protein 485, UniProt Q8NCK3)
5. ZNF420 (Zinc finger protein 420, UniProt Q8TAQ5)
6. PURG (Purine-rich element-binding protein gamma, UniProt Q9UJV8)

hu.MAP: huMAP3_07056.1
Evidence: machine learning method evidence used in automatic assertion (ECO:0008004)